Organism: Nesterenkonia sandarakina. Proteins placed by automatic annotation (unreviewed entries).

Sub-pathway: 1,4-dihydroxy-2-naphthoate from chorismate
Step 2 of 7: 2-succinyl-5-enolpyruvyl-6-hydroxy-3-cyclohexene-1-carboxylic-acid synthase (EC 2.2.1.9). Genes: menD (BCL67_10216, A0A2T0YRU3), menD (HNR11_000502, A0A7Z0J2Q2)
  isochorismate + 2-oxoglutarate + H(+) = 5-enolpyruvoyl-6-hydroxy-2-succinyl-cyclohex-3-ene-1-carboxylate + CO2 [RHEA:25593]
Step 4 of 7: o-succinylbenzoate synthase (EC 4.2.1.113). Genes: menC (BCL67_10215, A0A2T0YRR7), menC (HNR11_000503, A0A7Z0E6V1)
  (1R,6R)-6-hydroxy-2-succinyl-cyclohexa-2,4-diene-1-carboxylate = 2-succinylbenzoate + H2O [RHEA:10196]
Step 6 of 7: 1,4-dihydroxy-2-naphthoyl-CoA synthase (EC 4.1.3.36). Genes: menB (BCL67_1023, A0A2T0YRT2), menB (HNR11_000515, A0A7Z0J2J6)
  2-succinylbenzoyl-CoA + H(+) = 1,4-dihydroxy-2-naphthoyl-CoA + H2O [RHEA:26562]

Not placed at a step:
Other members. Genes: BCL67_11335 (A0A2T0YGE3), HNR11_000646 (A0A7Z0E862)

Pathway: 1,4-dihydroxy-2-naphthoate biosynthesis (quinol/quinone metabolism) in Nesterenkonia sandarakina.
